# Peptidoglycan biosynthesis - Arcanobacterium haemolyticum
KEGG pathway ahe00550
Organism: Arcanobacterium haemolyticum (Prokaryotes > Bacteria > Actinomycetota > Arcanobacterium)
Derived from the reference map by orthology, which does not show that the pathway is active here.
Class: Metabolism > Glycan biosynthesis and metabolism

Peptidoglycan is a macromolecule made of long aminosugar strands cross-linked by short peptides. It forms the cell wall in bacteria surrounding the cytoplasmic membrane. The glycan strands are typically comprised of repeating N-acetylglucosamine (GlcNAc) and N-acetylmuramic acid (MurNAc) disaccharides. Each MurNAc is linked to a peptide of three to five amino acid residues. Disaccharide subunits are first assembled on the cytoplasmic side of the bacterial membrane on a polyisoprenoid anchor (lipid I and II). Polymerization of disaccharide subunits by transglycosylases and cross-linking of glycan strands by transpeptidases occur on the other side of the membrane. Bacterial cell wall biosynthesis inhibitors form a major class of antibiotics.

## Reactions
  UDP-N-acetyl-alpha-D-glucosamine => UDP-N-acetyl-3-(1-carboxyvinyl)-D-glucosamine. Phosphoenolpyruvate + UDP-N-acetyl-alpha-D-glucosamine <=> UDP-N-acetyl-3-(1-carboxyvinyl)-D-glucosamine + Orthophosphate (R00660, EC 2.5.1.7). Catalysed by UDP-N-acetylglucosamine 1-carboxyvinyltransferase: Arch_1094.
  UDP-N-acetyl-3-(1-carboxyvinyl)-D-glucosamine => UDP-N-acetylmuramate. UDP-N-acetylmuramate + NAD+ <=> UDP-N-acetyl-3-(1-carboxyvinyl)-D-glucosamine + NADH + H+ (R03191, EC 1.3.1.98). Catalysed by UDP-N-acetylmuramate dehydrogenase: Arch_1411.
  UDP-N-acetylmuramate => UDP-N-acetylmuramoyl-L-alanine. ATP + UDP-N-acetylmuramate + L-Alanine <=> ADP + Orthophosphate + UDP-N-acetylmuramoyl-L-alanine (R03193, EC 6.3.2.8). Catalysed by UDP-N-acetylmuramate--alanine ligase: Arch_0675.
  UDP-N-acetylmuramoyl-L-alanine => UDP-N-acetylmuramoyl-L-alanyl-D-glutamate. ATP + UDP-N-acetylmuramoyl-L-alanine + D-Glutamate <=> ADP + Orthophosphate + UDP-N-acetylmuramoyl-L-alanyl-D-glutamate (R02783, EC 6.3.2.9). Catalysed by UDP-N-acetylmuramoylalanine--D-glutamate ligase: Arch_0672.
  UDP-N-acetylmuramoyl-L-alanyl-gamma-D-glutamyl-L-lysine + D-Alanyl-D-alanine => UDPMurNAc(oyl-L-Ala-D-gamma-Glu-L-Lys-D-Ala-D-Ala). ATP + UDP-N-acetylmuramoyl-L-alanyl-gamma-D-glutamyl-L-lysine + D-Alanyl-D-alanine <=> ADP + Orthophosphate + UDPMurNAc(oyl-L-Ala-D-gamma-Glu-L-Lys-D-Ala-D-Ala) (R04573, EC 6.3.2.10). Catalysed by UDP-N-acetylmuramoyl-tripeptide--D-alanyl-D-alanine ligase: Arch_0670.
  UDPMurNAc(oyl-L-Ala-D-gamma-Glu-L-Lys-D-Ala-D-Ala) + di-trans,poly-cis-Undecaprenyl phosphate => MurAc(oyl-L-Ala-D-gamma-Glu-L-Lys-D-Ala-D-Ala)-diphospho-undecaprenol. UDPMurNAc(oyl-L-Ala-D-gamma-Glu-L-Lys-D-Ala-D-Ala) + di-trans,poly-cis-Undecaprenyl phosphate <=> UMP + MurAc(oyl-L-Ala-D-gamma-Glu-L-Lys-D-Ala-D-Ala)-diphospho-undecaprenol (R05629, EC 2.7.8.13). Catalysed by phospho-N-acetylmuramoyl-pentapeptide-transferase: Arch_0671.
  MurAc(oyl-L-Ala-D-gamma-Glu-L-Lys-D-Ala-D-Ala)-diphospho-undecaprenol => Undecaprenyl-diphospho-N-acetylmuramoyl-(N-acetylglucosamine)-L-alanyl-gamma-D-glutamyl-L-lysyl-D-alanyl-D-alanine. MurAc(oyl-L-Ala-D-gamma-Glu-L-Lys-D-Ala-D-Ala)-diphospho-undecaprenol + UDP-N-acetyl-alpha-D-glucosamine <=> Undecaprenyl-diphospho-N-acetylmuramoyl-(N-acetylglucosamine)-L-alanyl-gamma-D-glutamyl-L-lysyl-D-alanyl-D-alanine + UDP (R05662, EC 2.4.1.227). Catalysed by UDP-N-acetylglucosamine--N-acetylmuramyl-(pentapeptide) pyrophosphoryl-undecaprenol N-acetylglucosamine transferase: Arch_0674.
  Undecaprenyl-diphospho-N-acetylmuramoyl-(N-acetylglucosamine)-L-alanyl-gamma-D-glutamyl-L-lysyl-D-alanyl-D-alanine => Undecaprenyl-diphospho-N-acetylmuramoyl-(N-acetylglucosamine)-L-alanyl-D-isoglutaminyl-L-lysyl-D-alanyl-D-alanine. ATP + Undecaprenyl-diphospho-N-acetylmuramoyl-(N-acetylglucosamine)-L-alanyl-gamma-D-glutamyl-L-lysyl-D-alanyl-D-alanine + Ammonia <=> ADP + Orthophosphate + Undecaprenyl-diphospho-N-acetylmuramoyl-(N-acetylglucosamine)-L-alanyl-D-isoglutaminyl-L-lysyl-D-alanyl-D-alanine (R05030, EC 6.3.5.13). Catalysed by lipid II isoglutaminyl synthase (glutamine-hydrolysing): Arch_1775; lipid II isoglutaminyl synthase (glutamine-hydrolysing): Arch_1774.
  Undecaprenyl-diphospho-N-acetylmuramoyl-(N-acetylglucosamine)-L-alanyl-gamma-D-glutamyl-L-lysyl-D-alanyl-D-alanine => Undecaprenyl-diphospho-N-acetylmuramoyl-(N-acetylglucosamine)-L-alanyl-gamma-D-glutamyl-L-lysyl-(L-alanyl)-D-alanyl-D-alanine. L-Alanyl-tRNA + Undecaprenyl-diphospho-N-acetylmuramoyl-(N-acetylglucosamine)-L-alanyl-gamma-D-glutamyl-L-lysyl-D-alanyl-D-alanine <=> tRNA(Ala) + Undecaprenyl-diphospho-N-acetylmuramoyl-(N-acetylglucosamine)-L-alanyl-gamma-D-glutamyl-L-lysyl-(L-alanyl)-D-alanyl-D-alanine (R08779, EC 2.3.2.10). Catalysed by serine/alanine adding enzyme: Arch_0164.
  UDP-N-acetylmuramoyl-L-alanyl-D-glutamate => UDP-N-acetylmuramoyl-L-alanyl-gamma-D-glutamyl-meso-2,6-diaminopimelate. ATP + UDP-N-acetylmuramoyl-L-alanyl-D-glutamate + meso-2,6-Diaminoheptanedioate <=> ADP + Orthophosphate + UDP-N-acetylmuramoyl-L-alanyl-gamma-D-glutamyl-meso-2,6-diaminopimelate (R02788, EC 6.3.2.13). Catalysed by UDP-N-acetylmuramoyl-L-alanyl-D-glutamate--2,6-diaminopimelate ligase: Arch_0669.
  UDP-N-acetylmuramoyl-L-alanyl-gamma-D-glutamyl-meso-2,6-diaminopimelate + D-Alanyl-D-alanine => UDP-N-acetylmuramoyl-L-alanyl-D-glutamyl-6-carboxy-L-lysyl-D-alanyl-D-alanine. ATP + UDP-N-acetylmuramoyl-L-alanyl-gamma-D-glutamyl-meso-2,6-diaminopimelate + D-Alanyl-D-alanine <=> ADP + Orthophosphate + UDP-N-acetylmuramoyl-L-alanyl-D-glutamyl-6-carboxy-L-lysyl-D-alanyl-D-alanine (R04617, EC 6.3.2.10). Catalysed by UDP-N-acetylmuramoyl-tripeptide--D-alanyl-D-alanine ligase: Arch_0670.
  UDP-N-acetylmuramoyl-L-alanyl-D-glutamyl-6-carboxy-L-lysyl-D-alanyl-D-alanine + di-trans,poly-cis-Undecaprenyl phosphate => Undecaprenyl-diphospho-N-acetylmuramoyl-L-alanyl-D-glutamyl-meso-2,6-diaminopimeloyl-D-alanyl-D-alanine. UDP-N-acetylmuramoyl-L-alanyl-D-glutamyl-6-carboxy-L-lysyl-D-alanyl-D-alanine + di-trans,poly-cis-Undecaprenyl phosphate <=> UMP + Undecaprenyl-diphospho-N-acetylmuramoyl-L-alanyl-D-glutamyl-meso-2,6-diaminopimeloyl-D-alanyl-D-alanine (R05630, EC 2.7.8.13). Catalysed by phospho-N-acetylmuramoyl-pentapeptide-transferase: Arch_0671.
  Undecaprenyl-diphospho-N-acetylmuramoyl-L-alanyl-D-glutamyl-meso-2,6-diaminopimeloyl-D-alanyl-D-alanine => Undecaprenyl-diphospho-N-acetylmuramoyl-(N-acetylglucosamine)-L-alanyl-D-glutamyl-meso-2,6-diaminopimeloyl-D-alanyl-D-alanine. Undecaprenyl-diphospho-N-acetylmuramoyl-L-alanyl-D-glutamyl-meso-2,6-diaminopimeloyl-D-alanyl-D-alanine + UDP-N-acetyl-alpha-D-glucosamine <=> Undecaprenyl-diphospho-N-acetylmuramoyl-(N-acetylglucosamine)-L-alanyl-D-glutamyl-meso-2,6-diaminopimeloyl-D-alanyl-D-alanine + UDP (R05032, EC 2.4.1.227). Catalysed by UDP-N-acetylglucosamine--N-acetylmuramyl-(pentapeptide) pyrophosphoryl-undecaprenol N-acetylglucosamine transferase: Arch_0674.
  UDP-N-acetyl-3-(1-carboxyvinyl)-D-glucosamine => UDP-N-acetylmuramate. UDP-N-acetylmuramate + NADP+ <=> UDP-N-acetyl-3-(1-carboxyvinyl)-D-glucosamine + NADPH + H+ (R03192, EC 1.3.1.98). Catalysed by UDP-N-acetylmuramate dehydrogenase: Arch_1411.
  D-Alanine <=> D-Alanyl-D-alanine. ATP + 2 D-Alanine <=> ADP + Orthophosphate + D-Alanyl-D-alanine (R01150, EC 6.3.2.4). Catalysed by D-alanine-D-alanine ligase: Arch_1092.
  trans,trans-Farnesyl diphosphate => di-trans,poly-cis-Undecaprenyl diphosphate. trans,trans-Farnesyl diphosphate + 8 Isopentenyl diphosphate <=> di-trans,poly-cis-Undecaprenyl diphosphate + 8 Diphosphate (R06447, EC 2.5.1.31). Catalysed by undecaprenyl diphosphate synthase: Arch_0971.
  di-trans,poly-cis-Undecaprenyl diphosphate => di-trans,poly-cis-Undecaprenyl phosphate. di-trans,poly-cis-Undecaprenyl diphosphate + H2O <=> di-trans,poly-cis-Undecaprenyl phosphate + Orthophosphate (R05627, EC 3.6.1.27). Catalysed by undecaprenyl-diphosphatase: Arch_0909.

## Other genes on the map
  Arch_0104: cell cycle protein [K03588; EC 2.4.99.28]
  Arch_0673: cell cycle protein [K03588; EC 2.4.99.28]
  Arch_0668: Peptidoglycan glycosyltransferase [K03587; EC 3.4.16.4]
  Arch_0103: penicillin-binding protein transpeptidase [K05364]
  Arch_0248: D-alanyl-D-alaninecarboxypeptidase/D-alanyl-D-alanine-endopeptidase [K07259; EC 3.4.16.4, 3.4.21.-]
